Organism: Paraflavitalea soli. Proteins placed by automatic annotation (unreviewed entries).

Sub-pathway: phenylpyruvate from prephenate
Step 1 of 1: prephenate dehydratase (EC 4.2.1.51). Genes: D3H65_30995 (A0A3B7N265)
  prephenate + H(+) = 3-phenylpyruvate + CO2 + H2O [RHEA:21648]

Pathway: L-phenylalanine biosynthesis (amino-acid biosynthesis) in Paraflavitalea soli.
